Photosynthesis > photophosphorylation > cyclic electron flow > PGR5-PGRL1 complex > component PGR5
Solanum tuberosum, MapMan bin assignment (PLAZA 5.0)

Identifier: 1.1.6.1.1
Parent bin: Photosynthesis > photophosphorylation > cyclic electron flow > PGR5-PGRL1 complex

Genes assigned to this bin (1):
- LOC102602963 (protein PROTON GRADIENT REGULATION 5, chloroplastic)
